Nucleotide interconversion in Brevibacterium linens BL2
Subsystem of AGORA2 Brevibacterium linens BL2, a genome-scale metabolic model of Brevibacterium linens BL2, version 2.01. It holds 70 reactions and 47 genes.

reaction | equation | compartment | EC | gene rule | PMID
2,3-Cyclic UMP 3-nucleotidohydrolase | 2,3-cyclic UMP(1-) + H2O → 3-UMP(2-) + H+ | cytosol | 3.1.4.16 | g.878.peg.2321 | -
2,3-Cyclic CMP 3-nucleotidohydrolase | 2,3-Cyclic CMP + H2O → 3-cmp + H+ | cytosol | 3.1.4.16 | g.878.peg.2321 | -
2,3-Cyclic AMP 3-nucleotidohydrolase | 2,3-Cyclic AMP + H2O → 3-AMP(2-) + H+ | cytosol | 3.1.4.16 | g.878.peg.2321 | -
2,3-Cyclic GMP 3-nucleotidohydrolase | 2,3-Cyclic GMP + H2O → 3-GMP + H+ | cytosol | 3.1.4.16 | g.878.peg.2321 | -
deoxycytidine kinase | ATP + Deoxycytidine ⇌ ADP + dCMP + H+ | cytosol | 2.7.1.74 | - | -
Cytidylate Kinase (dCMP) | ATP + dCMP ⇌ ADP + dCDP | cytosol | 2.7.4.13, 2.7.4.14, 2.7.4.25 | g.878.peg.676 | -
adenylate kinase (dCTP) | AMP + dCTP ⇌ ADP + dCDP | cytosol | - | 321955.4.3441_17.peg | -
Nucleoside-Diphosphate Kinase (ATP:dCDP) | ATP + dCDP ⇌ ADP + dCTP | cytosol | 2.7.4.6 | g.878.peg.1407 | -
dCTP deaminase | dCTP + H2O + H+ → dUTP + Ammonium | cytosol | 3.5.4.13 | g.878.peg.3821 | -
adenylate kinase (dUTP) | AMP + dUTP ⇌ ADP + dUDP | cytosol | - | 321955.4.3441_17.peg | -
Nucleoside-Diphosphate Kinase (ATP:dUDP) | ATP + dUDP ⇌ ADP + dUTP | cytosol | 2.7.4.6 | g.878.peg.1407 | -
ATP:dUMP Phosphotransferase | ATP + dUMP ⇌ ADP + dUDP | cytosol | 3.2.1.18 | g.878.peg.460 | -
Adenylate Kinase | AMP + ATP ⇌ 2 ADP | cytosol | 2.7.4.3 | 321955.4.3441_17.peg | -
Adentylate Kinase (GTP) | AMP + GTP ⇌ ADP + GDP | cytosol | 2.7.4.10, 2.7.4.4 | 321955.4.3441_17.peg | -
Adenylate Cyclase | ATP → 3,5-cyclic AMP(1-) + Diphosphate | cytosol | 4.6.1.1 | (g.878.peg.2170 or g.878.peg.2606) or (g.878.peg.2170 or g.878.peg.2606) | -
ADPribose Diphosphatase | ADPribose + H2O → AMP + 2 H+ + alpha-D-Ribose 5-phosphate | cytosol | 3.6.1.13 | g.878.peg.235 or g.878.peg.724 or g.878.peg.939 | -
Adenylosuccinate Synthase | L-aspartate + GTP + IMP → N6-(1,2-Dicarboxyethyl)-AMP + GDP + 2 H+ + phosphate | cytosol | 6.3.4.4 | 321955.4.2804.peg | -
3, 5-Bisphosphate Nucleotidase | H2O + adenosine 3,5-bismonophosphate(4-) → AMP + phosphate | cytosol | 3.1.3.7, 3.1.3.97 | - | -
ATPcytidine 5-Phosphotransferase | ATP + Cytidine → ADP + CMP + H+ | cytosol | 2.7.1.213, 2.7.1.48 | g.878.peg.1757 or g.878.peg.1452 | -
cytidine kinase (GTP) | Cytidine + GTP → CMP + GDP + H+ | cytosol | 2.7.1.213, 2.7.1.48 | g.878.peg.1757 or g.878.peg.1452 | -
Cytidylate Kinase (CMP) | ATP + CMP ⇌ ADP + CDP | cytosol | 2.7.4.14, 2.7.4.25 | g.878.peg.676 | -
adenylate kinase (CTP) | AMP + CTP ⇌ ADP + CDP | cytosol | - | 321955.4.3441_17.peg | -
Nucleoside-Diphosphate Kinase (ATP:CDP) | ATP + CDP ⇌ ADP + CTP | cytosol | 2.7.4.6 | g.878.peg.1407 | -
dCTP deaminase | CTP + H2O + H+ → Ammonium + UTP | cytosol | 3.5.4.13 | g.878.peg.3821 | -
CTP Synthase (NH3) | ATP + Ammonium + UTP → ADP + CTP + 2 H+ + phosphate | cytosol | 6.3.4.2 | g.878.peg.836 or g.878.peg.323 | -
UTPcytidine 5-phosphotransferase | Cytidine + UTP → CMP + H+ + UDP | cytosol | 2.7.1.48 | g.878.peg.1757 or g.878.peg.1452 | -
Nucleoside-Diphosphate Kinase (ATP:UDP) | ATP + UDP ⇌ ADP + UTP | cytosol | 2.7.4.6 | 321955.4.2630_16.peg | -
Uridine triphosphate:AMP phosphotransferase | AMP + UTP ⇌ ADP + UDP | cytosol | 2.7.4.10 | 321955.4.3441_17.peg | -
Ribonucleoside-Diphosphate Reductase (CDP) | CDP + Reduced thioredoxin → dCDP + H2O + Oxidized thioredoxin | cytosol | 1.17.4.1 | (g.878.peg.3334 or g.878.peg.3732) and (g.878.peg.3223 or g.878.peg.3863) and (g.878.peg.3898 or g.878.peg.3734) | -
Deoxyguanylate Kinase (dGMP:ATP) | ATP + dGMP ⇌ ADP + dGDP | cytosol | 2.7.4.12, 2.7.4.13, 2.7.4.8 | g.878.peg.460 or g.878.peg.460 | -
adenylate kinase (dGTP) | AMP + dGTP ⇌ ADP + dGDP | cytosol | - | 321955.4.3441_17.peg | -
Nucleoside-Diphosphate Kinase (ATP:dGDP) | ATP + dGDP ⇌ ADP + dGTP | cytosol | 2.7.4.6 | g.878.peg.1407 | -
Nucleoside triphosphate tripolyhydrolase | dGTP + H2O → Deoxyguanosine + triphosphate(5-) | cytosol | 3.1.5.1 | g.878.peg.947 or g.878.peg.1071 | -
adenylate kinase (Inorganic triphosphate) | AMP + triphosphate(5-) ⇌ ADP + Diphosphate | cytosol | 2.7.4.3 | g.878.peg.2956 | -
Deoxyuridine Kinase (ATP:Deoxyuridine) | ATP + Deoxyuridine → ADP + dUMP + H+ | cytosol | 2.7.1.145, 2.7.1.21 | g.878.peg.1484 or g.878.peg.2482 | -
Thymidylate Synthase | dUMP + 5,10-Methylenetetrahydrofolate → 7,8-Dihydrofolate + dTMP | cytosol | 2.1.1.45 | - | -
DTMP Kinase | ATP + dTMP → ADP + dTDP | cytosol | 2.7.4.12, 2.7.4.13, 2.7.4.9 | g.878.peg.59 | -
adenylate kinase (dTTP) | AMP + dTTP ⇌ ADP + dTDP | cytosol | - | 321955.4.3441_17.peg | -
Nucleoside-Diphosphate Kinase (ATP:dTDP) | ATP + dTDP ⇌ ADP + dTTP | cytosol | 2.7.4.6 | g.878.peg.1407 | -
Deoxyuridine Phosphorylase | Deoxyuridine + phosphate ⇌ 2-Deoxy-D-ribose 1-phosphate + uracil | cytosol | 2.4.2.1, 2.4.2.2, 2.4.2.3, 2.4.2.4 | g.878.peg.3002 or g.878.peg.3313 | -
IMP Dehydrogenase | H2O + IMP + NAD+ → H+ + NADH + Xanthosine 5-phosphate | cytosol | 1.1.1.205 | 321955.4.2328_19.peg | -
GMP Synthase | ATP + L-glutamine + H2O + Xanthosine 5-phosphate → AMP + L-glutamate + GMP + 2 H+ + Diphosphate | cytosol | 6.3.5.2 | 321955.4.1716_17.peg or 321955.4.2325_18.peg or 321955.4.3843_17.peg | -
Guanylate Kinase (GMP:ATP) | ATP + GMP ⇌ ADP + GDP | cytosol | 2.7.4.8 | g.878.peg.460 or g.878.peg.460 | -
guanylate kinase (GMPdATP) | dATP + GMP ⇌ dADP + GDP | cytosol | 2.7.4.8 | g.878.peg.460 | -
adenylate kinase (dATP) | AMP + dATP ⇌ ADP + dADP | cytosol | - | 321955.4.3441_17.peg | -
Nucleoside-Diphosphate Kinase (ATP:dADP) | ATP + dADP ⇌ ADP + dATP | cytosol | 2.7.4.6 | g.878.peg.1407 | -
ATP:AMP Phosphotransferase Ec:2.7.4.11 | ATP + dAMP(2-) ⇌ ADP + dADP | cytosol | 2.7.4.11 | g.878.peg.2956 | -
5-Nucleotidase (GMP) | GMP + H2O → Guanosine + phosphate | cytosol | 3.1.3.5 | g.878.peg.1534 or g.878.peg.1585 | -
Guanosine ribohydrolase | Guanosine + H2O → Guanine + D-ribose | cytosol | 3.2.2.1 | g.878.peg.1374 | -
Guanosine Aminohydrolase | Guanosine + H2O + H+ ⇌ Ammonium + xanthosine | cytosol | 3.5.4.15 | g.878.peg.81 | -
Purine-Nucleoside Phosphorylase (Xanthosine) | phosphate + xanthosine ⇌ alpha-D-Ribose 1-phosphate + Xanthine | cytosol | 2.4.2.-, 2.4.2.1 | g.878.peg.3002 | -
Purine-Nucleoside Phosphorylase (Adenosine) | Adenosine + phosphate ⇌ Adenine + alpha-D-Ribose 1-phosphate | cytosol | 2.4.2.1 | g.878.peg.3002 | -
Xanthosine hydrolase | H2O + xanthosine → D-ribose + Xanthine | cytosol | 3.2.2.8 | g.878.peg.1374 | -
5-Nucleotidase (XMP) | H2O + Xanthosine 5-phosphate → phosphate + xanthosine | cytosol | 3.1.3.5 | g.878.peg.1534 or g.878.peg.1585 | -
Inosine hydrolase | H2O + Inosine → Hypoxanthine + D-ribose | cytosol | 3.2.2.8 | g.878.peg.1374 | -
hypoxanthine dehydrogenase | H2O + Hypoxanthine + NAD+ → H+ + NADH + Xanthine | cytosol | 1.17.1.4 | g.878.peg.1816 or g.878.peg.1304 or g.878.peg.1370 | -
Nucleoside-Diphosphate Kinase (ATP:GDP) | ATP + GDP ⇌ ADP + GTP | cytosol | 2.7.4.6 | g.878.peg.1407 | -
5-Nucleotidase (dAMP) | dAMP(2-) + H2O → 2-deoxyadenosine + phosphate | cytosol | 3.1.3.5, 3.1.3.89 | g.878.peg.1585 or g.878.peg.1534 | -
Deoxyadenosine Deaminase | 2-deoxyadenosine + H2O + H+ → Deoxyinosine + Ammonium | cytosol | 3.5.4.4 | g.878.peg.2876 | -
5-Nucleotidase (AMP) | AMP + H2O → Adenosine + phosphate | cytosol | 3.1.3.5 | g.878.peg.1585 or g.878.peg.1534 | -
Adenosine Kinase | Adenosine + ATP → ADP + AMP + H+ | cytosol | 2.7.1.20, 2.7.1.74 | g.878.peg.907 | -
5-Nucleotidase (dGMP) | dGMP + H2O → Deoxyguanosine + phosphate | cytosol | 3.1.3.5, 3.1.3.89 | g.878.peg.1534 or g.878.peg.1585 | -
Ribonucleoside-Diphosphate Reductase (ADP) | ADP + Reduced thioredoxin → dADP + H2O + Oxidized thioredoxin | cytosol | 1.17.4.1 | (g.878.peg.3863 or g.878.peg.3223) and (g.878.peg.3334 or g.878.peg.3732) and (g.878.peg.3898 or g.878.peg.3734) | -
Ribonucleoside-Diphosphate Reductase (GDP) | GDP + Reduced thioredoxin → dGDP + H2O + Oxidized thioredoxin | cytosol | 1.17.4.1 | (g.878.peg.3732 or g.878.peg.3334) and (g.878.peg.3223 or g.878.peg.3863) and (g.878.peg.3898 or g.878.peg.3734) | -
Ribonucleoside-Diphosphate Reductase (UDP) | Reduced thioredoxin + UDP → dUDP + H2O + Oxidized thioredoxin | cytosol | 1.17.4.1 | (g.878.peg.3898 or g.878.peg.3734) and (g.878.peg.3334 or g.878.peg.3732) and (g.878.peg.3863 or g.878.peg.3223) | -
Sulfate Adenylyltransferase | ATP + H+ + sulfate → 5-adenylyl sulfate(2-) + Diphosphate | cytosol | 2.7.7.4 | 321955.4.2076_9.peg or 321955.4.2077_10.peg | -
Thymidine Kinase (ATP:Thymidine) | ATP + Thymidine → ADP + dTMP + H+ | cytosol | 2.7.1.145, 2.7.1.21 | g.878.peg.2482 or g.878.peg.1484 | -
UMP Kinase | ATP + UMP ⇌ ADP + UDP | cytosol | 2.7.4.14, 2.7.4.22, 2.7.4.4 | 321955.3.peg.2781 | -
ITPcytidine 5-phosphotransferase | Cytidine + ITP(3-) → CMP + H+ + IDP(3-) | cytosol | 2.7.4.14 | g.878.peg.676 | -
Nucleoside-Diphosphate Kinase (ATP:IDP) | ATP + IDP(3-) ⇌ ADP + ITP(3-) | cytosol | 2.7.4.6 | g.878.peg.1407 | -